MapMan bin: Carbohydrate metabolism > trehalose metabolism > trehalose-6-phosphate synthase
Species: Ostreococcus lucimarinus
Database: MapMan bin assignment (Mercator4 X4, Ensembl Plants 39)
Identifier: 3.3.1
Parent bin: Carbohydrate metabolism > trehalose metabolism

Genes assigned to this bin (1):
- OSTLU_991 (predicted protein)
